Protoporphyrin-IX biosynthesis in Spongiivirga citrea

Class: Porphyrin-containing compound metabolism. Proteins placed by automatic annotation (unreviewed entries).

Sub-pathway: 5-aminolevulinate from L-glutamyl-tRNA(Glu)
Step 1 of 2: glutamyl-tRNA reductase (EC 1.2.1.70). Genes: hemA (GWK10_17860, A0A6M0CMB2)
  (S)-4-amino-5-oxopentanoate + tRNA(Glu) + NADP(+) = L-glutamyl-tRNA(Glu) + NADPH + H(+) [RHEA:12344]
Step 2 of 2: glutamate-1-semialdehyde 2,1-aminomutase (EC 5.4.3.8). Genes: hemL (GWK10_15985, A0A6M0CS40)
  (S)-4-amino-5-oxopentanoate = 5-aminolevulinate [RHEA:14265]

Sub-pathway: coproporphyrinogen-III from 5-aminolevulinate
Step 1 of 4: porphobilinogen synthase (EC 4.2.1.24). Genes: hemB (GWK10_17820, A0A6M0CMB4)
  2 5-aminolevulinate = porphobilinogen + 2 H2O + H(+) [RHEA:24064]
Step 4 of 4: uroporphyrinogen decarboxylase (EC 4.1.1.37). Genes: hemE (GWK10_17845, A0A6M0CQ88)
  uroporphyrinogen III + 4 H(+) = coproporphyrinogen III + 4 CO2 [RHEA:19865]

Sub-pathway: protoporphyrinogen-IX from coproporphyrinogen-III (AdoMet route)
Step 1 of 1: coproporphyrinogen dehydrogenase (EC 1.3.98.3). Genes: hemN (GWK10_11100, A0A6M0CVF9)
  coproporphyrinogen III + 2 S-adenosyl-L-methionine = protoporphyrinogen IX + 2 5'-deoxyadenosine + 2 L-methionine + 2 CO2 [RHEA:15425]

Sub-pathway: protoporphyrin-IX from protoporphyrinogen-IX
Step 1 of 1. Genes: GWK10_17580 (A0A6M0CZ29)
  protoporphyrinogen IX + 3 A = protoporphyrin IX + 3 AH2 [RHEA:62000]
